A KEGG organism pathway
Organism: Enoplosus armatus (old wife) (Eukaryotes > Animals > Fishes > other Teleostei)
Genes are placed on KEGG's reference pathway by orthology. The organism may not use every step.
Only part of this genome's gene assignments is listed here.

## Genes
ide (139293922): insulysin [K01408; EC 3.4.24.56]
nectin1b (139285646): poliovirus receptor-related protein 1 [K06081]
139292768: poliovirus receptor-related protein 1 [K06081]
nectin1a (139295626): poliovirus receptor-related protein 1 [K06081]
139282364: integrin alpha 5 [K06484]
itga5 (139288423): integrin alpha 5 [K06484]
itgb3a (139299962): integrin beta 3 [K06493]
139303866: integrin beta 3 [K06493]
139290428: poliovirus receptor-related protein 2 [K06531]
igf2r (139302030): insulin-like growth factor 2 receptor [K06564]

This pathway is Virion - Herpesvirus - Enoplosus armatus (old wife).
KEGG pathway earm03266
Class: Genetic Information Processing > Information processing in viruses
